Valine, leucine and isoleucine degradation in Mycobacterium arosiense ATCC BAA 1401 DSM 45069
Subsystem of EMBL GEMs Mycobacterium arosiense ATCC BAA 1401 DSM 45069, a genome-scale metabolic model of Mycobacterium arosiense ATCC BAA 1401 DSM 45069. It holds 3 reactions and 4 genes.
The model file names no subsystems; reactions are grouped by the subsystem or pathway that their identifiers have in BiGG, VMH, KEGG or MetaCyc, so a group may be only a fragment of its pathway.

1. 2 Methylprop 2 enoyl CoA  2 Methylbut 2 enoyl CoA, EC 4.2.1.17
   H2O + Trans-2-Methylbut-2-enoyl-CoA <=> (S)-3-Hydroxy-2-methylbutyryl-CoA  (cytosol)
   Genes: WP_083064415.1 or WP_083064497.1

2. 3 hydroxyacyl CoA dehydrogenase  2 Methylacetoacetyl CoA, EC 1.1.1.35
   Nicotinamide adenine dinucleotide + (S)-3-Hydroxy-2-methylbutyryl-CoA <=> H+ + Nicotinamide adenine dinucleotide - reduced + 2-Methyl-3-acetoacetyl-CoA  (cytosol)

3. 2-Methylacetyl-CoA thiolase, EC 2.3.1.9
   Coenzyme A + 2-Methyl-3-acetoacetyl-CoA => Acetyl-CoA + Propanoyl-CoA  (cytosol)
   Genes: WP_083062636.1 or WP_083067144.1